DTDP-L-rhamnose biosynthesis in Methylobacterium phyllostachyos

Class: Carbohydrate biosynthesis. Proteins placed by automatic annotation (unreviewed entries).

Member: dTDP-4-dehydrorhamnose 3,5-epimerase (EC 5.1.3.13). Genes: SAMN05216360_113188 (A0A1H0G0P4)
  dTDP-4-dehydro-6-deoxy-alpha-D-glucose = dTDP-4-dehydro-beta-L-rhamnose [RHEA:16969]
Member: dTDP-4-dehydrorhamnose reductase (EC 1.1.1.133). Genes: SAMN05216360_113186 (A0A1H0G077)
  dTDP-beta-L-rhamnose + NADP(+) = dTDP-4-dehydro-beta-L-rhamnose + NADPH + H(+) [RHEA:21796]
